Lipoprotein biosynthesis (signal peptide cleavage) in Seonamhaeicola algicola

Class: Protein modification. Proteins placed by automatic annotation (unreviewed entries).

Other members. Genes: lspA (FUA26_14960, A0A5C7ABT9), lspA (FUA26_05085, A0A5C7B5N2)
